One subsystem of EMBL GEMs Deinococcus pimensis DSM 21231, a genome-scale metabolic model of Deinococcus pimensis DSM 21231: 3 reactions and 3 genes.
The model file names no subsystems; reactions are grouped by the subsystem or pathway that their identifiers have in BiGG, VMH, KEGG or MetaCyc, so a group may be only a fragment of its pathway.

- H+ [extracellular space] + Ribitol [extracellular space] → H+ [cytosol] + Ribitol [cytosol]. Ribitol transport in via proton symporter, no gene assigned.
- Nicotinamide adenine dinucleotide + Ribitol ⇌ H+ + Nicotinamide adenine dinucleotide - reduced + D-Ribulose in the cytosol. Ribitol dehydrogenase (EC 1.1.1.56), encoded by WP_045235207.1.
- ATP + D-Ribulose → ADP + H+ + D-Ribulose 5-phosphate in the cytosol. RBK Dr (EC 2.7.1.16, 2.7.1.47), encoded by WP_045234984.1 or WP_045235029.1.

Genes: WP_045234984.1, WP_045235029.1, WP_045235207.1

Subsystem: Pentose and glucuronate interconversions